# ECM-receptor interaction - Myotis yumanensis (Yuma myotis)
KEGG pathway myum04512
Organism: Myotis yumanensis (Yuma myotis) (Eukaryotes > Animals > Mammals > Chiroptera)
The steps and any description are KEGG's general ones. This genome's genes are matched to them by orthology.
Class: Environmental Information Processing > Signaling molecules and interaction

The extracellular matrix (ECM) consists of a complex mixture of structural and functional macromolecules and serves an important role in tissue and organ morphogenesis and in the maintenance of cell and tissue structure and function. Specific interactions between cells and the ECM are mediated by transmembrane molecules, mainly integrins and perhaps also proteoglycans, CD36, or other cell-surface-associated components. These interactions lead to a direct or indirect control of cellular activities such as adhesion, migration, differentiation, proliferation, and apoptosis. In addition, integrins function as mechanoreceptors and provide a force-transmitting physical link between the ECM and the cytoskeleton. Integrins are a family of glycosylated, heterodimeric transmembrane adhesion receptors that consist of noncovalently bound alpha- and beta-subunits.

Interactions and regulation (reference wiring, genes placed by orthology):
- Key: -> activation, -| inhibition, => induced expression, =| repressed expression, --- binding, -+- dissociation, ..> indirect effect, -/- lost interaction, ... state change.
- COL1A1 group (COL1A1, COL1A2, COL2A1, COL4A2, COL4A1, COL4A3, COL4A4, COL6A6, COL6A2, COL6A1, COL6A3, COL6A5, COL9A2, COL9A1, COL9A3, 138992387 [COL6A]) -> the complex of ITGB1 + ITGA1
- LAMC1 group (LAMC1, LAMB1, LAMA2, LAMA1, LAMA5, LAMA3, LAMA4, LAMB2, LAMB3, LAMB4, LAMC2, LAMC3, 138992582 [LAMB2]) -> the complex of ITGB1 + ITGA1
- COL1A1 group -> the complex of ITGA2 + ITGB1
- LAMC1 group -> the complex of ITGA2 + ITGB1
- FN1 -> the complex of ITGA8 + ITGB1
- VTN -> the complex of ITGA8 + ITGB1
- TNR group (TNR, TNN, TNXB, TNC) -> the complex of ITGA8 + ITGB1
- the complex of NPNT + FREM2/FREM1 + FRAS1 -> the complex of ITGA8 + ITGB1
- VTN -> the complex of ITGAV + ITGB3
- FN1 -> the complex of ITGAV + ITGB3
- VWF -> the complex of ITGAV + ITGB3
- SPP1 -> the complex of ITGAV + ITGB3
- IBSP -> the complex of ITGAV + ITGB3
- DMP1 -> the complex of ITGAV + ITGB3
- MEPE -> the complex of ITGAV + ITGB3
- COL1A1 group -> CD44
- CD44 is linked to Hyaluronic acid via Hyaluronic acid
- FN1 -> CD44
- LAMC1 group -> CD44
- COL1A1 group -> SDC1/SDC4
- FN1 -> SDC1/SDC4
- CHAD -> the complex of ITGA2 + ITGB1
- LAMC1 group -> the complex of ITGA3 + ITGB1
- RELN -> the complex of ITGA3 + ITGB1
- THBS1 group (THBS1, THBS3, THBS4, COMP, THBS2) -> the complex of ITGA3 + ITGB1
- COL1A1 group -> the complex of ITGA3 + ITGB1
- TNR group -> the complex of ITGA9 + ITGB1
- SPP1 -> the complex of ITGA9 + ITGB1
- COL1A1 group -> the complex of ITGA9 + ITGB1
- LAMC1 group -> the complex of ITGA9 + ITGB1
- TNR group -> the complex of ITGAV + ITGB3
- THBS1 group -> the complex of ITGAV + ITGB3
- VTN -> the complex of ITGA2B + ITGB3
- FN1 -> the complex of ITGA2B + ITGB3
- VWF -> the complex of ITGA2B + ITGB3
- THBS1 group -> the complex of ITGA2B + ITGB3
- THBS1 group -> SDC1/SDC4
- TNR group -> SDC1/SDC4
- LAMC1 group -> SV2A/SV2B/SV2C
- FN1 -> the complex of ITGA3 + ITGB1
- FN1 -> the complex of ITGA4 + ITGB1
- SPP1 -> the complex of ITGA4 + ITGB1
- COL1A1 group -> the complex of ITGA10 + ITGB1
- COL1A1 group -> ITGB1
- FN1 -> the complex of ITGAV + ITGB1
- VTN -> the complex of ITGAV + ITGB5
- IBSP -> the complex of ITGAV + ITGB5
- SPP1 -> the complex of ITGAV + ITGB5
- FN1 -> the complex of ITGB6 + ITGAV
- THBS1 group -> CD36
- VWF -> the complex of GP9 + GP1BB + GP1BA + GP5
- COL1A1 group -> GP6
- FN1 -> the complex of ITGA5 + ITGB1
- LAMC1 group -> the complex of ITGA6 + ITGB1
- SPP1 -> the complex of ITGAV + ITGB1
- VTN -> the complex of ITGAV + ITGB1
- DSPP -> the complex of ITGAV + ITGB1
- TNR group -> the complex of ITGB6 + ITGAV
- COL1A1 group -> the complex of ITGB8 + ITGAV
- FN1 -> the complex of ITGB8 + ITGAV
- LAMC1 group -> the complex of ITGB8 + ITGAV
- DSPP -> the complex of ITGB6 + ITGAV
- LAMC1 group -> DAG1
- AGRN -> DAG1
- HSPG2 -> DAG1
- THBS1 group -> 139002126 [CD47]/139002128 [CD47]/139003820 [CD47]
- LAMC1 group -> the complex of ITGA7 + ITGB1
- FN1 -> the complex of ITGA4 + ITGB7
- VTN -> the complex of ITGB8 + ITGAV
- LAMC1 group -> the complex of ITGB4 + ITGA6
- HMMR is linked to Hyaluronic acid via Hyaluronic acid

Genes:
- VWF (139007418): von Willebrand factor [K03900]
- THBS3 (138996333): (RefSeq) thrombospondin-3 isoform X1 [K04659]
- THBS4 (139008713): (RefSeq) thrombospondin-4 [K04659]
- COMP (139009945): (RefSeq) cartilage oligomeric matrix protein [K04659]
- THBS2 (139012025): (RefSeq) thrombospondin-2 [K04659]
- LAMC1 (138996204): laminin, gamma 1 [K05635]
- LAMB1 (139016520): laminin, beta 1 [K05636]
- LAMA2 (139012162): laminin, alpha 1/2 [K05637]
- LAMA1 (139014008): laminin, alpha 1/2 [K05637]
- FN1 (139014989): (RefSeq) fibronectin isoform X1 [K05717]
- ITGB1 (139019888): (RefSeq) integrin beta-1 [K05719]
- COL1A1 (138993971): (RefSeq) collagen alpha-1(I) chain [K06236]
- COL1A2 (139016354): (RefSeq) collagen alpha-2(I) chain [K06236]
- COL4A2 (139006076): (RefSeq) collagen alpha-2(IV) chain [K06237]
- COL4A1 (139006077): (RefSeq) collagen alpha-1(IV) chain [K06237]
- COL4A3 (139015067): (RefSeq) collagen alpha-3(IV) chain isoform X1 [K06237]
- COL4A4 (139015068): (RefSeq) collagen alpha-4(IV) chain [K06237]
- 138992387: LOW QUALITY PROTEIN: collagen alpha-4(VI) chain-like [K06238]
- COL6A6 (138992388): (RefSeq) collagen alpha-6(VI) chain [K06238]
- COL6A2 (139004203): (RefSeq) collagen alpha-2(VI) chain isoform X1 [K06238]
- COL6A1 (139004204): (RefSeq) collagen alpha-1(VI) chain [K06238]
- COL6A3 (139015135): (RefSeq) collagen alpha-3(VI) chain [K06238]
- COL6A5 (139022344): (RefSeq) collagen alpha-5(VI) chain [K06238]
- LAMA5 (139013572): laminin, alpha 3/5 [K06240]
- LAMA3 (139014256): laminin, alpha 3/5 [K06240]
- LAMA4 (139012245): laminin, alpha 4 [K06241]
- LAMB2 (138992452): laminin, beta 2 [K06243]
- 138992582: laminin, beta 2 [K06243]
- LAMB3 (138996076): laminin, beta 3 [K06244]
- LAMB4 (139016521): laminin, beta 4 [K06245]
- LAMC2 (138996089): laminin, gamma 2 [K06246]
- LAMC3 (139020681): laminin, gamma 3 [K06247]
- CHAD (138993827): chondroadherin [K06248]
- RELN (139016493): reelin [K06249; EC 3.4.21.-]
- SPP1 (138993711): secreted phosphoprotein 1 [K06250]
- VTN (138994338): (RefSeq) vitronectin [K06251]
- TNR (138995747): (RefSeq) tenascin-R isoform X1 [K06252]
- TNN (138996229): (RefSeq) tenascin-N [K06252]
- TNXB (139012674): (RefSeq) LOW QUALITY PROTEIN: tenascin-X [K06252]
- TNC (139020810): (RefSeq) tenascin isoform X1 [K06252]
- IBSP (139006666): integrin binding sialoprotein [K06253]
- AGRN (139002747): agrin [K06254]
- HSPG2 (139002965): basement membrane-specific heparan sulfate proteoglycan core protein [K06255]
- CD44 (139018864): CD44 antigen isoform X1 [K06256]
- SDC1 (139019717): (RefSeq) syndecan-1 isoform X1 [K06257]
- SV2A (138996371): MFS transporter, VNT family, synaptic vesicle glycoprotein 2 [K06258]
- SV2B (138998284): MFS transporter, VNT family, synaptic vesicle glycoprotein 2 [K06258]
- SV2C (139008685): MFS transporter, VNT family, synaptic vesicle glycoprotein 2 [K06258]
- CD36 (139016471): platelet glycoprotein 4 [K06259]
- GP5 (139003982): platelet glycoprotein V [K06260]
- GP1BA (138994464): platelet glycoprotein Ib alpha chain [K06261]
- GP1BB (138997696): platelet glycoprotein Ib beta chain [K06262]
- GP9 (139014434): platelet glycoprotein IX [K06263]
- GP6 (138999966): (RefSeq) LOW QUALITY PROTEIN: platelet glycoprotein VI [K06264]
- DAG1 (138992459): dystroglycan 1 [K06265]
- 139002126: leukocyte surface antigen CD47-like [K06266]
- 139002128: leukocyte surface antigen CD47-like isoform X1 [K06266]
- 139003820: leukocyte surface antigen CD47-like isoform X1 [K06266]
- HMMR (139010252): (RefSeq) hyaluronan mediated motility receptor [K06267]
- ITGA2B (138995118): integrin alpha-IIb isoform X1 [K06476]
- ITGA1 (139008480): integrin alpha-1 [K06480]
- ITGA2 (139008478): integrin alpha-2 [K06481]
- ITGA3 (138994774): integrin alpha-3 [K06482]
- ITGA4 (139015186): integrin alpha-4 isoform X1 [K06483]
- ITGA5 (139007066): integrin alpha-5 [K06484]
- ITGA6 (139015231): integrin alpha-6 isoform X1 [K06485]
- ITGAV (139014844): (RefSeq) integrin alpha-V [K06487]
- ITGB3 (138994073): integrin beta-3 isoform X1 [K06493]
- ITGB4 (138994699): (RefSeq) integrin beta-4 isoform X1 [K06525]
- ITGA7 (139007061): (RefSeq) integrin alpha-7 isoform X1 [K06583]
- ITGA8 (139019522): (RefSeq) integrin alpha-8 [K06584]
- ITGA9 (138992720): (RefSeq) integrin alpha-9 [K06585]
- ITGA10 (138995740): (RefSeq) integrin alpha-10 [K06586]
- ITGB5 (139003922): (RefSeq) integrin beta-5 [K06588]
- ITGB6 (139015290): (RefSeq) integrin beta-6 isoform X1 [K06589]
- ITGB7 (139007091): (RefSeq) integrin beta-7 [K06590]
- ITGB8 (139016399): (RefSeq) integrin beta-8 isoform X1 [K06591]
- NPNT (139022276): nephronectin [K06824]
- COL9A2 (139003228): collagen type IX alpha [K08131]
- COL9A1 (139012396): collagen type IX alpha [K08131]
- COL9A3 (139013565): collagen type IX alpha [K08131]
- SDC4 (139014113): syndecan 4 [K16338]
- THBS1 (139017170): (RefSeq) thrombospondin-1 [K16857]
- COL2A1 (139005569): (RefSeq) collagen alpha-1(II) chain [K19719]
- DMP1 (139006676): dentin matrix acidic phosphoprotein 1 [K23328]
- FRAS1 (138994408): extracelluar matrix protein FRAS1 [K23379]
- FREM2 (139006702): FRAS1-related extracelluar matrix protein 1/2 [K23380]
- FREM1 (139021261): FRAS1-related extracelluar matrix protein 1/2 [K23380]
- DSPP (139006681): dentin sialophosphoprotein [K23573]
- MEPE (139006656): matrix extracellular phosphoglycoprotein [K26442]
